Pathway: Cysteine and methionine metabolism - Nocardiopsis changdeensis
KEGG pathway ncg00270
Organism: Nocardiopsis changdeensis (Prokaryotes > Bacteria > Actinomycetota > Nocardiopsis)
Projected from a reference pathway through KEGG orthologs, so not all of it need apply to this organism.
Only part of this genome's gene assignments is listed here.
Class: Metabolism > Amino acid metabolism

Cysteine and methionine are sulfur-containing amino acids. Cysteine is synthesized from serine through different pathways in different organism groups. In bacteria and plants, cysteine is converted from serine (via acetylserine) by transfer of hydrogen sulfide. In animals, methionine-derived homocysteine is used as sulfur source and its condensation product with serine (cystathionine) is converted to cysteine. Cysteine is metabolized to pyruvate in multiple routes. Methionine is an essential amino acid, which animals cannot synthesize. In bacteria and plants, methionine is synthesized from aspartate. S-Adenosylmethionine (SAM), synthesized from methionine and ATP, is a methyl group donor in many important transfer reactions including DNA methylation for regulation of gene expression. SAM may also be used to regenerate methionine in the methionine salvage pathway.

## Methionine biosynthesis, aspartate => homoserine => methionine (module M00017, complete in this genome)
1) L-Aspartate => 4-Phospho-L-aspartate. ATP + L-Aspartate <=> ADP + 4-Phospho-L-aspartate (R00480, EC 2.7.2.4). Catalysed by aspartate kinase: KGD84_31380.
2) 4-Phospho-L-aspartate => L-Aspartate 4-semialdehyde. L-Aspartate 4-semialdehyde + Orthophosphate + NADP+ <=> 4-Phospho-L-aspartate + NADPH + H+ (R02291, EC 1.2.1.11). Catalysed by aspartate-semialdehyde dehydrogenase: KGD84_31375.
3) L-Aspartate 4-semialdehyde <=> L-Homoserine. L-Homoserine + NAD+ <=> L-Aspartate 4-semialdehyde + NADH + H+ (R01773, EC 1.1.1.3). Catalysed by homoserine dehydrogenase: KGD84_25880. Alternatively: L-Homoserine + NADP+ <=> L-Aspartate 4-semialdehyde + NADPH + H+ (R01775, EC 1.1.1.3). Catalysed by homoserine dehydrogenase: KGD84_25880.
4) L-Homoserine <=> O-Succinyl-L-homoserine. Succinyl-CoA + L-Homoserine <=> CoA + O-Succinyl-L-homoserine (R01777, EC 2.3.1.46). Catalysed by homoserine O-acetyltransferase/O-succinyltransferase: KGD84_21810.
5) O-Succinyl-L-homoserine => L-Cystathionine. O-Succinyl-L-homoserine + L-Cysteine <=> L-Cystathionine + Succinate (R03260, EC 2.5.1.48). Catalysed by cystathionine gamma-synthase: KGD84_27325.
6) From the product of step 3: L-Homoserine => O-Phospho-L-homoserine. ATP + L-Homoserine <=> ADP + O-Phospho-L-homoserine (R01771, EC 2.7.1.39). Catalysed by homoserine kinase: KGD84_25870.
7) O-Phospho-L-homoserine => L-Cystathionine. Reaction R13363.
8) L-Cystathionine => L-Homocysteine. L-Cystathionine + H2O <=> L-Homocysteine + Ammonia + Pyruvate (R01286, EC 4.4.1.13). Catalysed by cysteine-S-conjugate beta-lyase: KGD84_18305.
9) L-Homocysteine => L-Methionine. 5-Methyltetrahydrofolate + L-Homocysteine <=> Tetrahydrofolate + L-Methionine (R00946, EC 2.1.1.13). Catalysed by 5-methyltetrahydrofolate--homocysteine methyltransferase: metH (KGD84_20425). Alternatively: 5-Methyltetrahydropteroyltri-L-glutamate + L-Homocysteine <=> Tetrahydropteroyltri-L-glutamate + L-Methionine (R04405, EC 2.1.1.14). Catalysed by 5-methyltetrahydropteroyltriglutamate--homocysteine methyltransferase: metE (KGD84_23415).

## Methionine degradation (module M00035, complete in this genome)
1) L-Methionine => S-Adenosyl-L-methionine. Orthophosphate + Diphosphate + S-Adenosyl-L-methionine <=> ATP + L-Methionine + H2O (R00177, EC 2.5.1.6). Catalysed by S-adenosylmethionine synthetase: metK (KGD84_09725).
2) S-Adenosyl-L-methionine => S-Adenosyl-L-homocysteine. S-Adenosyl-L-methionine + DNA cytosine <=> S-Adenosyl-L-homocysteine + 5-Methylcytosine in DNA (R04858, EC 2.1.1.37). Catalysed by DNA (cytosine-5)-methyltransferase 1: KGD84_17585, dcm (KGD84_22430), KGD84_29900.
3) S-Adenosyl-L-homocysteine => L-Homocysteine. S-Adenosyl-L-homocysteine + H2O <=> Adenosine + L-Homocysteine (R00192, EC 3.13.2.1). Catalysed by adenosylhomocysteinase: KGD84_05710, KGD84_05715.
4) L-Serine + L-Homocysteine => L-Cystathionine. L-Serine + L-Homocysteine <=> L-Cystathionine + H2O (R01290, EC 4.2.1.22). Catalysed by cystathionine beta-synthase: KGD84_27335.

## Further reactions
- S-Adenosylmethioninamine => 5'-Methylthioadenosine. S-Adenosylmethioninamine + Putrescine <=> 5'-Methylthioadenosine + Spermidine (R01920, EC 2.5.1.16). Catalysed by spermidine synthase: KGD84_27800.
- 5'-Methylthioadenosine => S-Methyl-5-thio-D-ribose 1-phosphate. 5'-Methylthioadenosine + Orthophosphate <=> Adenine + S-Methyl-5-thio-D-ribose 1-phosphate (R01402, EC 2.4.2.28). Catalysed by purine-nucleoside/S-methyl-5'-thioadenosine phosphorylase / adenosine deaminase: pgeF (KGD84_22970).
- L-Methionine => Methanethiol. L-Methionine + H2O <=> Methanethiol + Ammonia + 2-Oxobutanoate (R00654, EC 4.4.1.11). Catalysed by methionine-gamma-lyase: KGD84_26570.
- Methanethiol => L-Methionine. O-Acetyl-L-homoserine + Methanethiol <=> L-Methionine + Acetate (R00651, EC 2.5.1.49). Catalysed by O-acetylhomoserine (thiol)-lyase: KGD84_21815.
- L-Homocysteine => L-Methionine. S-Methyl-L-methionine + L-Homocysteine <=> 2 L-Methionine (R11063, EC 2.1.1.10). Catalysed by homocysteine S-methyltransferase: mmuM (KGD84_23020).
- L-Homoserine => O-Acetyl-L-homoserine. Acetyl-CoA + L-Homoserine <=> CoA + O-Acetyl-L-homoserine (R01776, EC 2.3.1.31). Catalysed by homoserine O-acetyltransferase/O-succinyltransferase: KGD84_21810.
- O-Acetyl-L-homoserine => L-Homocysteine. O-Acetyl-L-homoserine + Hydrogen sulfide <=> L-Homocysteine + Acetate (R01287, EC 2.5.1.49). Catalysed by O-acetylhomoserine (thiol)-lyase: KGD84_21815.
- O-Acetyl-L-homoserine => L-Homocysteine. O-Acetyl-L-homoserine + Thiosulfate + Thioredoxin + H+ <=> L-Homocysteine + Sulfite + Thioredoxin disulfide + Acetate (R02026). Catalysed by cystathionine gamma-synthase: KGD84_27325; O-acetylhomoserine (thiol)-lyase: KGD84_21815.
- O-Acetyl-L-homoserine => L-Cystathionine. O-Acetyl-L-homoserine + L-Cysteine <=> L-Cystathionine + Acetate (R03217, EC 2.5.1.48). Catalysed by cystathionine gamma-synthase: KGD84_27325.
- O-Succinyl-L-homoserine => 2-Oxobutanoate. O-Succinyl-L-homoserine + H2O <=> 2-Oxobutanoate + Succinate + Ammonia (R00999, EC 2.5.1.48). Catalysed by cystathionine gamma-synthase: KGD84_27325.
- 2-Oxobutanoate <=> (S)-2-Aminobutanoate. (S)-2-Aminobutanoate + 2-Oxoglutarate <=> 2-Oxobutanoate + L-Glutamate (R10991, EC 2.6.1.42). Catalysed by branched-chain amino acid aminotransferase: KGD84_08835, KGD84_26670.
- (S)-2-Aminobutanoate => gamma-L-Glutamyl-L-2-aminobutyrate. ATP + L-Glutamate + (S)-2-Aminobutanoate <=> ADP + Orthophosphate + gamma-L-Glutamyl-L-2-aminobutyrate (R10993, EC 6.3.2.2). Catalysed by glutamate---cysteine ligase: egtA (KGD84_24175).
- O-Succinyl-L-homoserine => L-Homocysteine. O-Succinyl-L-homoserine + Hydrogen sulfide <=> L-Homocysteine + Succinate (R01288, EC 2.5.1.48). Catalysed by cystathionine gamma-synthase: KGD84_27325.
- L-Cysteine <=> Pyruvate. L-Cysteine + H2O <=> Hydrogen sulfide + Pyruvate + Ammonia (R00782, EC 4.4.1.13, 4.4.1.28). Catalysed by cysteine-S-conjugate beta-lyase: KGD84_18305; L-cysteine desulfidase: KGD84_08480.
- 3-Sulfino-L-alanine <=> L-Alanine + Sulfur dioxide (R00863, EC 4.1.1.12). Catalysed by aspartate 4-decarboxylase: KGD84_08590.
- 3-Sulfino-L-alanine => 3-Sulfinylpyruvate. 3-Sulfino-L-alanine + 2-Oxoglutarate <=> 3-Sulfinylpyruvate + L-Glutamate (R02619, EC 2.6.1.1). Catalysed by aspartate aminotransferase: KGD84_24370, KGD84_28240.
- Mercaptopyruvate => Pyruvate. Mercaptopyruvate + Thioredoxin <=> Hydrogen sulfide + Pyruvate + Thioredoxin disulfide (R03105, EC 2.8.1.2). Catalysed by thiosulfate/3-mercaptopyruvate sulfurtransferase: KGD84_02905, KGD84_27825.
- L-Cysteine <=> Mercaptopyruvate. L-Cysteine + 2-Oxoglutarate <=> Mercaptopyruvate + Glutamate (R00896, EC 2.6.1.1). Catalysed by aspartate aminotransferase: KGD84_24370, KGD84_28240.
- L-Cysteate <=> 3-Sulfopyruvate. L-Cysteate + 2-Oxoglutarate <=> 3-Sulfopyruvate + L-Glutamate (R02433, EC 2.6.1.1). Catalysed by aspartate aminotransferase: KGD84_24370, KGD84_28240.
- L-Cystine => Thiocysteine. L-Cystine + H2O <=> Pyruvate + Ammonia + Thiocysteine (R02408, EC 4.4.1.13). Catalysed by cysteine-S-conjugate beta-lyase: KGD84_18305.
- L-Serine => Dehydroalanine. L-Serine <=> Dehydroalanine + H2O (R00590, EC 4.3.1.17). Catalysed by L-serine dehydratase: KGD84_25325.
- O-Phospho-L-serine <=> 3-Phosphonooxypyruvate. O-Phospho-L-serine + 2-Oxoglutarate <=> 3-Phosphonooxypyruvate + L-Glutamate (R04173, EC 2.6.1.52). Catalysed by phosphoserine aminotransferase: KGD84_03800.
- 3-Phosphonooxypyruvate <=> 3-Phospho-D-glycerate. 3-Phospho-D-glycerate + NAD+ <=> 3-Phosphonooxypyruvate + NADH + H+ (R01513, EC 1.1.1.95). Catalysed by D-3-phosphoglycerate dehydrogenase / 2-oxoglutarate reductase: serA (KGD84_26710).
- (2R)-3-Sulfolactate <=> 3-Sulfopyruvate. (2R)-3-Sulfolactate + NAD+ <=> 3-Sulfopyruvate + NADH + H+ (R07136, EC 1.1.1.37). Catalysed by malate dehydrogenase: KGD84_23540.

## Modules complete in this genome
- Methionine degradation (M00035)
- Methionine biosynthesis, aspartate => homoserine => methionine (M00017)
